Butanoate metabolism in Aedoeadaptatus coxii

Class: Lipid metabolism. Proteins placed by automatic annotation (unreviewed entries).

Member. Genes: HMPREF1863_00098 (A0A134AKY5), HMPREF1863_00097 (A0A134AL17)
  butanoate + acetyl-CoA = butanoyl-CoA + acetate [RHEA:30071]
Other members. Genes: HMPREF1863_00361 (A0A134AJY4)
